Exchange and demand reactions in Janibacter anophelis NBRC 107843
Subsystem of EMBL GEMs Janibacter anophelis NBRC 107843, a genome-scale metabolic model of Janibacter anophelis NBRC 107843. It holds 107 reactions.

Boundary reactions, extracellular space, both ways: D-Glucose; H2O; H+; 2-Phosphoglycolate; 3 Hydroxyphenylacetic acid; L-alanine-D-glutamate-meso-2,6-diaminoheptanedioate; L-Alanine; Chloride; 5-Methylthio-D-ribose; Acetaldehyde; Choline; Phosphate; Acetyl-cystine-bimane; Adenosine; Inosine; Ammonium; Adenine; 2-Oxoglutarate; L-Asparagine; L-Cysteine; D-Alanine; L-Glutamine; L-Threonine; L-Arginine; Cys-Gly; Maltose; N-Acetyl-D-glucosamine(anhydrous)N-Acetylmuramic acid; L-Lysine; Ornithine; Arsenite; Arsenate; Potassium; L-Proline; Bimane; Benzoate; Calcium; Catechol; Citrate; Magnesium; Mn2+; Co2+; Zinc; CO2; L-Carnitine; Cytosine; Cu2+; Cu+; O2; L-Glutamate; Deoxyadenosine; Decanoate (n-C10:0); D-Lactate; Octadecenoate (n-C18:1); Ethanolamine; Formaldehyde; Fe2+; Folate; D-Fructose; Sn-Glycero-3-phosphocholine; Sn-Glycero-3-phosphoethanolamine; Glycerophosphoglycerol; D-Gluconate; D-Glucuronate; Glycine betaine; Glycolate; Guanosine; Guanine; Hydrogen sulfide; 3-hydroxycinnamic acid; Protoheme; L-Histidine; 4-Hydroxyphenylacetate; 3-(3-hydroxy-phenyl)propionate; Hypoxanthine; Taurine; L-Lactate; Maltoheptaose; L-Methionine; Undecaprenyl-diphospho-N-acetylmuramoyl-(N-acetylglucosamine)-L-ala-D-glu-meso-2,6-diaminopimeloyl-D-ala-D-ala; NMN; Nitrite; Nitrate; Nitric oxide; Undecaprenyl diphosphate galactose-rhamnose-mannose-abequose-acetyl; Octanoate (n-C8:0); Phthiocerol dimycocerosate A (Mtb); (R)-Pantothenate; Propionate (n-C3:0); L-Prolinylglycine; Putrescine; Pyridoxamine; Pyridoxine; Urate; Spermidine; D-Ribose; Salmochelin-S4-Fe-III; Salmochelin-S4; D-Sorbitol; Shikimate; Sulfur; Trimethylamine; Trimethylamine N-oxide; Trehalose; Uracil; Xanthosine.
Boundary reactions, cytosol, leaves the system: 4-Hydroxy-benzyl alcohol; Siroheme.